Organism: Thauera aromatica K172. Proteins placed by automatic annotation (unreviewed entries).

Member: glutathione gamma-glutamate hydrolase (EC 3.4.19.13); gamma-glutamyltransferase (EC 2.3.2.2). Genes: Tharo_0835 (A0A2R4BKB9)
  an S-substituted glutathione + H2O = an S-substituted L-cysteinylglycine + L-glutamate [RHEA:59468]
  glutathione + H2O = L-cysteinylglycine + L-glutamate [RHEA:28807]
  an N-terminal (5-L-glutamyl)-[peptide] + an alpha-amino acid = 5-L-glutamyl amino acid + an N-terminal L-alpha-aminoacyl-[peptide] [RHEA:23904]

Pathway: glutathione metabolism (sulfur metabolism) in Thauera aromatica K172.
